L-cysteine biosynthesis in Flavobacterium salmonis

Class: Amino-acid biosynthesis. Proteins placed by automatic annotation (unreviewed entries).

Sub-pathway: L-cysteine from L-serine
Step 2 of 2: cysteine synthase (EC 2.5.1.47). Genes: FLAT13_04929 (A0A6V6ZCA4)
  O-acetyl-L-serine + hydrogen sulfide = L-cysteine + acetate [RHEA:14829]
